# Benzoate degradation - Rhizobium jaguaris
KEGG pathway rjg00362
Organism: Rhizobium jaguaris (Prokaryotes > Bacteria > Alphaproteobacteria > Rhizobium)
Genes are placed on KEGG's reference pathway by orthology. The organism may not use every step.
Class: Metabolism > Xenobiotics biodegradation and metabolism

[Catechol ortho-cleavage, catechol => 3-oxoadipate (module M00568, partly present)]
1) Catechol => cis,cis-Muconate. Catechol + Oxygen <=> cis,cis-Muconate (R00817, EC 1.13.11.1). Catalysed by catechol 1,2-dioxygenase: CCGE525_23670.
2) cis,cis-Muconate <=> (S)-5-Oxo-2,5-dihydrofuran-2-acetate (R06989, EC 5.5.1.1). Catalysed by muconate cycloisomerase: CCGE525_23665.
3) (S)-5-Oxo-2,5-dihydrofuran-2-acetate <=> 2-Oxo-2,3-dihydrofuran-5-acetate. Reaction R06990. No gene is listed for this step.
4) 2-Oxo-2,3-dihydrofuran-5-acetate => 3-Oxoadipate. 2-Oxo-2,3-dihydrofuran-5-acetate + H2O <=> 3-Oxoadipate (R02991, EC 3.1.1.24). Catalysed by 3-oxoadipate enol-lactonase: pcaD (CCGE525_29930), CCGE525_33265.

[Further reactions]
- Cyclohexane-1-carboxylate => trans-4-Hydroxycyclohexanecarboxylate. Cyclohexane-1-carboxylate + 2 Reduced ferredoxin + Oxygen + 2 H+ <=> trans-4-Hydroxycyclohexanecarboxylate + 2 Oxidized ferredoxin + H2O (R13327, EC 1.14.15.40). Catalysed by 3-phenylpropionate/trans-cinnamate dioxygenase ferredoxin reductase component: CCGE525_01010, CCGE525_06975, CCGE525_24600, CCGE525_29400; ferredoxin, 2Fe-2S: CCGE525_11405.
- Catechol => 2-Hydroxymuconate semialdehyde. Catechol + Oxygen <=> 2-Hydroxymuconate semialdehyde (R00816, EC 1.13.11.2). Catalysed by catechol 2,3-dioxygenase: CCGE525_06525.
- 2-Hydroxymuconate <=> gamma-Oxalocrotonate (R03966, EC 5.3.2.6). Catalysed by 4-oxalocrotonate tautomerase: CCGE525_00880, CCGE525_26110, CCGE525_30605, CCGE525_37385, CCGE525_37885.
- Benzene-1,2,4-triol => 3-Hydroxy-cis,cis-muconate. Benzene-1,2,4-triol + Oxygen <=> 3-Hydroxy-cis,cis-muconate (R04061, EC 1.13.11.37). Catalysed by hydroxyquinol 1,2-dioxygenase: CCGE525_27635.
- 2-Maleylacetate => 3-Oxoadipate. 3-Oxoadipate + NAD+ <=> 2-Maleylacetate + NADH + H+ (R02988, EC 1.3.1.32). Catalysed by maleylacetate reductase: CCGE525_27640.
- 3-Oxoadipyl-CoA => Succinyl-CoA + Acetyl-CoA. Succinyl-CoA + Acetyl-CoA <=> CoA + 3-Oxoadipyl-CoA (R00829, EC 2.3.1.174). Catalysed by 3-oxoadipyl-CoA thiolase: pcaF (CCGE525_29965).
- 2-Maleylacetate => 3-Oxoadipate. 3-Oxoadipate + NADP+ <=> 2-Maleylacetate + NADPH + H+ (R02989, EC 1.3.1.32). Catalysed by maleylacetate reductase: CCGE525_27640.
- 3,4-Dihydroxybenzoate => 3-Carboxy-cis,cis-muconate. 3,4-Dihydroxybenzoate + Oxygen <=> 3-Carboxy-cis,cis-muconate (R01631, EC 1.13.11.3). Catalysed by protocatechuate 3,4-dioxygenase, alpha subunit: pcaG (CCGE525_29915); protocatechuate 3,4-dioxygenase, beta subunit: pcaH (CCGE525_29920).
- 3-Carboxy-cis,cis-muconate => 2-Carboxy-2,5-dihydro-5-oxofuran-2-acetate. 2-Carboxy-2,5-dihydro-5-oxofuran-2-acetate <=> 3-Carboxy-cis,cis-muconate (R03307, EC 5.5.1.2). Catalysed by 3-carboxy-cis,cis-muconate cycloisomerase: CCGE525_29910.
- 2-Carboxy-2,5-dihydro-5-oxofuran-2-acetate <=> 2-Oxo-2,3-dihydrofuran-5-acetate. 2-Carboxy-2,5-dihydro-5-oxofuran-2-acetate <=> 2-Oxo-2,3-dihydrofuran-5-acetate + CO2 (R03470, EC 4.1.1.44). Catalysed by 4-carboxymuconolactone decarboxylase: pcaC (CCGE525_29925).
- Parapyruvate => Pyruvate. Parapyruvate <=> 2 Pyruvate (R00008, EC 4.1.3.17). Catalysed by 4-hydroxy-4-methyl-2-oxoglutarate aldolase: CCGE525_23615.
- 4-Hydroxybenzoate <=> 3,4-Dihydroxybenzoate. 4-Hydroxybenzoate + Oxygen + NADPH + H+ <=> 3,4-Dihydroxybenzoate + NADP+ + H2O (R01298, EC 1.14.13.2). Catalysed by p-hydroxybenzoate 3-monooxygenase: pobA (CCGE525_29940).
- 4-Hydroxybenzoyl-CoA => 4-Hydroxybenzoate. 4-Hydroxybenzoyl-CoA + H2O <=> 4-Hydroxybenzoate + CoA (R01301, EC 3.1.2.23). Catalysed by 4-hydroxybenzoyl-CoA thioesterase: CCGE525_16505.
- 3-Hydroxypimeloyl-CoA => 3-Oxopimeloyl-CoA. 3-Hydroxypimeloyl-CoA + NAD+ <=> 3-Oxopimeloyl-CoA + NADH + H+ (R05305, EC 1.1.1.35). Catalysed by 3-hydroxyacyl-CoA dehydrogenase / enoyl-CoA hydratase / 3-hydroxybutyryl-CoA epimerase: CCGE525_03900; 3-hydroxyacyl-CoA dehydrogenase: CCGE525_16515.
- Glutaryl-CoA => Crotonoyl-CoA. Glutaryl-CoA + Electron-transferring flavoprotein <=> Crotonoyl-CoA + Reduced electron-transferring flavoprotein + CO2 (R02488, EC 1.3.8.6). Catalysed by glutaryl-CoA dehydrogenase: CCGE525_16500.
- Crotonoyl-CoA => (S)-3-Hydroxybutanoyl-CoA. (S)-3-Hydroxybutanoyl-CoA <=> Crotonoyl-CoA + H2O (R03026, EC 4.2.1.17). Catalysed by enoyl-CoA hydratase: CCGE525_02835; 3-hydroxyacyl-CoA dehydrogenase / enoyl-CoA hydratase / 3-hydroxybutyryl-CoA epimerase: CCGE525_03900.
- (S)-3-Hydroxybutanoyl-CoA => Acetoacetyl-CoA. (S)-3-Hydroxybutanoyl-CoA + NADP+ <=> Acetoacetyl-CoA + NADPH + H+ (R01976, EC 1.1.1.157). Catalysed by 3-hydroxybutyryl-CoA dehydrogenase: CCGE525_19290.
- Acetoacetyl-CoA => Acetyl-CoA. 2 Acetyl-CoA <=> CoA + Acetoacetyl-CoA (R00238, EC 2.3.1.9). Catalysed by acetyl-CoA C-acetyltransferase: CCGE525_03895, CCGE525_20715, CCGE525_21410.
- 4-Carboxy-4-hydroxy-2-oxoadipate <=> Oxaloacetate + Pyruvate (R00350, EC 4.1.3.17). Catalysed by 4-hydroxy-4-methyl-2-oxoglutarate aldolase: CCGE525_23615.
- 3-Sulfocatechol => 2-Hydroxymuconate. 3-Sulfocatechol + Oxygen + H2O <=> 2-Hydroxymuconate + Sulfite (R07795, EC 1.13.11.2). Catalysed by catechol 2,3-dioxygenase: CCGE525_06525.
